# Ether lipid metabolism - Flavobacterium faecale
KEGG pathway ffa00565
Organism: Flavobacterium faecale (Prokaryotes > Bacteria > Bacteroidota > Flavobacterium)
Projected from a reference pathway through KEGG orthologs, so not all of it need apply to this organism.
Class: Metabolism > Lipid metabolism

[Reactions]
  O-1-Alk-1-enyl-2-acyl-sn-glycero-3-phosphoethanolamine => 1-(1-Alkenyl)-sn-glycero-3-phosphoethanolamine. O-1-Alk-1-enyl-2-acyl-sn-glycero-3-phosphoethanolamine + H2O <=> 1-(1-Alkenyl)-sn-glycero-3-phosphoethanolamine + Carboxylate (R07379, EC 3.1.1.4). Catalysed by phospholipase A1/A2: FFWV33_09915.
  1-Radyl-2-acyl-sn-glycero-3-phosphocholine => 1-Organyl-2-lyso-sn-glycero-3-phosphocholine. 1-Radyl-2-acyl-sn-glycero-3-phosphocholine + H2O <=> 1-Organyl-2-lyso-sn-glycero-3-phosphocholine + Carboxylate (R07387, EC 3.1.1.4). Catalysed by phospholipase A1/A2: FFWV33_09915.
